Glycine and Serine Metabolism in Nocardia donostiensis W9944
Subsystem of EMBL GEMs Nocardia donostiensis W9944, a genome-scale metabolic model of Nocardia donostiensis W9944. It holds 9 reactions and 11 genes.
The model file names no subsystems; reactions are grouped by the subsystem or pathway that their identifiers have in BiGG, VMH, KEGG or MetaCyc, so a group may be only a fragment of its pathway.

1. D-serine dehydrogenase (DSERDHr)
   NADP+ + D-Serine ⇌ 2-Aminomalonate semialdehyde + H+ + NADPH  (cytosol)
   Genes: WP_081513264.1

2. L-serine dehydrogenase (LSERDHr), EC 1.1.1.276
   NADP+ + L-Serine ⇌ 2-Aminomalonate semialdehyde + H+ + NADPH  (cytosol)
   Genes: WP_077118192.1 or WP_081513264.1

3. Glycerate kinase (GLYCK2), EC 2.7.1.31
   ATP + (R)-Glycerate → D-Glycerate 2-phosphate + ADP + H+  (cytosol)
   Genes: WP_077120474.1 or WP_081513873.1

4. Phosphoglycerate dehydrogenase (PGCD), EC 1.1.1.95
   3-Phospho-D-glycerate + NAD+ → 3-Phosphohydroxypyruvate + H+ + NADH  (cytosol)
   Genes: WP_077115826.1

5. Phosphoserine transaminase (PSERT), EC 2.6.1.52
   3-Phosphohydroxypyruvate + L-Glutamate → 2-Oxoglutarate + O-Phospho-L-serine  (cytosol)
   Genes: WP_077114195.1

6. Phosphoserine phosphatase (L-serine) (PSP_L), EC 3.1.3.3
   H2O + O-Phospho-L-serine → Phosphate + L-Serine  (cytosol)
   Genes: WP_081514203.1 or WP_081514330.1

7. Glycine hydroxymethyltransferase, reversible (GHMT2r), EC 2.1.2.1
   L-Serine + 5,6,7,8-Tetrahydrofolate ⇌ Glycine + H2O + 5,10-Methylenetetrahydrofolate  (cytosol)
   Genes: WP_081513117.1

8. Glycine C-acetyltransferase (GLYAT), EC 2.3.1.37
   Acetyl-CoA + Glycine ⇌ L-2-Amino-3-oxobutanoate + CoA  (cytosol)
   Genes: WP_077116586.1

9. L-serine deaminase (SERD_L), EC 4.3.1.19
   L-Serine → Ammonium + Pyruvate  (cytosol)
   Genes: WP_077119192.1